Membrane Lipid Metabolism in Hylemonella gracilis ATCC 19624
Subsystem of EMBL GEMs Hylemonella gracilis ATCC 19624, a genome-scale metabolic model of Hylemonella gracilis ATCC 19624. It holds 59 reactions and 32 genes.
The model file names no subsystems; reactions are grouped by the subsystem or pathway that their identifiers have in BiGG, VMH, KEGG or MetaCyc, so a group may be only a fragment of its pathway.

reaction | equation | compartment | EC | gene rule | PMID
Acyl-CoA dehydrogenase (butanoyl-CoA) | Butanoyl-CoA + FAD <=> Crotonoyl-CoA + FADH2 | cytosol | 1.3.99.3 | WP_006296609.1 or WP_006296884.1 or WP_006297047.1 or WP_006298828.1 or WP_006299289.1 or WP_006299291.1 | -
3-hydroxyacyl-CoA dehydratase (3-hydroxybutanoyl-CoA) | (S)-3-Hydroxybutanoyl-CoA <=> Crotonoyl-CoA + H2O | cytosol | 4.2.1.55 | WP_006296603.1 or WP_006296607.1 or WP_006298439.1 or WP_006298558.1 or WP_006298820.1 | -
Acyl-CoA dehydrogenase (hexanoyl-CoA) | FAD + Hexanoyl-CoA (n-C6:0CoA) <=> FADH2 + Trans-Hex-2-enoyl-CoA | cytosol | 1.3.99.3 | WP_006296609.1 or WP_006296884.1 or WP_006297047.1 or WP_006298828.1 or WP_006299289.1 or WP_006299291.1 | -
3-hydroxyacyl-CoA dehydratase (3-hydroxyhexanoyl-CoA) | (S)-3-Hydroxyhexanoyl-CoA <=> H2O + Trans-Hex-2-enoyl-CoA | cytosol | 4.2.1.74 | WP_006296603.1 or WP_006296607.1 or WP_006298558.1 | -
Acyl-CoA dehydrogenase (octanoyl-CoA) | FAD + Octanoyl-CoA (n-C8:0CoA) <=> FADH2 + Trans-Oct-2-enoyl-CoA | cytosol | 1.3.99.3 | WP_006296609.1 or WP_006297047.1 or WP_006298828.1 or WP_006299289.1 or WP_006299291.1 | -
3-hydroxyacyl-CoA dehydratase (3-hydroxyoctanoyl-CoA) | (S)-3-Hydroxyoctanoyl-CoA <=> H2O + Trans-Oct-2-enoyl-CoA | cytosol | 4.2.1.74 | WP_006296603.1 or WP_006296607.1 or WP_006298558.1 | -
Acyl-CoA dehydrogenase (dodecanoyl-CoA) | Dodecanoyl-CoA (n-C12:0CoA) + FAD => Trans-Dodec-2-enoyl-CoA + FADH2 | cytosol | 1.3.99.3 | WP_006296609.1 or WP_006297047.1 or WP_006298828.1 or WP_006299289.1 or WP_006299291.1 | -
3-hydroxyacyl-CoA dehydratase (3-hydroxydodecanoyl-CoA) | (S)-3-Hydroxydodecanoyl-CoA <=> Trans-Dodec-2-enoyl-CoA + H2O | cytosol | 4.2.1.74 | WP_006296603.1 or WP_006296607.1 or WP_006298558.1 | -
Acyl-CoA dehydrogenase (tetradecanoyl-CoA) | FAD + Tetradecanoyl-CoA (n-C14:0CoA) <=> FADH2 + Trans-Tetradec-2-enoyl-CoA | cytosol | 1.3.99.3 | WP_006296609.1 or WP_006297047.1 or WP_006298828.1 or WP_006299289.1 or WP_006299291.1 | -
3-cis-2-trans-enoyl-CoA isomerase | Tetradecenoyl-CoA (n-C14:1CoA) <=> Trans-Tetradec-2-enoyl-CoA | cytosol | 5.3.3.8 | WP_006296603.1 or WP_006298558.1 or WP_039852048.1 | -
3-hydroxyacyl-CoA dehydratase (3-hydroxytetradecanoyl-CoA) | (S)-3-Hydroxytetradecanoyl-CoA <=> H2O + Trans-Tetradec-2-enoyl-CoA | cytosol | 4.2.1.74 | WP_006296603.1 or WP_006296607.1 or WP_006298558.1 | -
Acyl-CoA dehydrogenase (octadecanoyl-CoA) | FAD + Stearoyl-CoA (n-C18:0CoA) <=> FADH2 + Trans-Octadec-2-enoyl-CoA | cytosol | - | WP_006296609.1 or WP_006297047.1 or WP_006298828.1 or WP_006299289.1 or WP_006299291.1 | -
3-cis-2-trans-enoyl-CoA isomerase | Octadecenoyl-CoA (n-C18:1CoA) <=> Trans-Octadec-2-enoyl-CoA | cytosol | 5.3.3.8 | WP_006296603.1 or WP_006298558.1 or WP_039852048.1 | -
3-hydroxyacyl-CoA dehydratase (3-hydroxyoctadecanoyl-CoA) | (S)-3-Hydroxyoctadecanoyl-CoA <=> H2O + Trans-Octadec-2-enoyl-CoA | cytosol | 4.2.1.134 | WP_006296603.1 or WP_006298558.1 | -
3-cis-2-trans-enoyl-CoA isomerase | Hexadecenoyl-CoA (n-C16:1CoA) <=> Trans-Hexadec-2-enoyl-CoA | cytosol | 5.3.3.8 | WP_006296603.1 or WP_006298558.1 or WP_039852048.1 | -
Acyl-CoA dehydrogenase (hexadecanoyl-CoA) | FAD + Palmitoyl-CoA (n-C16:0CoA) <=> FADH2 + Trans-Hexadec-2-enoyl-CoA | cytosol | 1.3.99.3 | WP_006296609.1 or WP_006297047.1 or WP_006298828.1 or WP_006299289.1 or WP_006299291.1 | -
3-hydroxyacyl-CoA dehydratase (3-hydroxyhexadecanoyl-CoA) | (S)-3-Hydroxyhexadecanoyl-CoA <=> H2O + Trans-Hexadec-2-enoyl-CoA | cytosol | 4.2.1.74 | WP_006296603.1 or WP_006296607.1 or WP_006298558.1 | -
3-hydroxyacyl-CoA dehydrogenase (3-oxooctadecanoyl-CoA) | (S)-3-Hydroxyoctadecanoyl-CoA + NAD+ => 3-Oxooctadecanoyl-CoA + H+ + NADH | cytosol | 1.1.1.35 | WP_039852048.1 | -
Acetyl-CoA acyltransferase (hexadecanoyl-CoA), (r) | 3-Oxooctadecanoyl-CoA + CoA <=> Acetyl-CoA + Palmitoyl-CoA (n-C16:0CoA) | cytosol | - | - | -
Acetyl-CoA C-acetyltransferase | 2 Acetyl-CoA <=> Acetoacetyl-CoA + CoA | cytosol | 2.3.1.9 | WP_006296606.1 or WP_006297808.1 or WP_006298821.1 or WP_050797386.1 | -
3-hydroxyacyl-CoA dehydrogenase (acetoacetyl-CoA) | Acetoacetyl-CoA + H+ + NADH <=> (S)-3-Hydroxybutanoyl-CoA + NAD+ | cytosol | 1.1.1.35 | WP_006296607.1 | -
3-hydroxyacyl-CoA dehydrogenase (acetoacetyl-CoA) | (S)-3-Hydroxybutanoyl-CoA + NAD+ => Acetoacetyl-CoA + H+ + NADH | cytosol | 1.1.1.35 | WP_006298441.1 or WP_006298820.1 or WP_039852048.1 | -
3-ketoacyl-CoA thiolase | Acetoacetyl-CoA + CoA => 2 Acetyl-CoA | cytosol | 2.3.1.9 | WP_006298303.1 | -
Acetyl-CoA C-acyltransferase (butanoyl-CoA) (r) | Acetyl-CoA + Butanoyl-CoA <=> 3-Oxohexanoyl-CoA + CoA | cytosol | 2.3.1.9 | WP_006296606.1 or WP_050797386.1 | -
3-hydroxyacyl-CoA dehydrogenase (3-oxohexanoyl-CoA) | 3-Oxohexanoyl-CoA + H+ + NADH <=> (S)-3-Hydroxyhexanoyl-CoA + NAD+ | cytosol | 1.1.1.35 | WP_006296607.1 | -
3-hydroxyacyl-CoA dehydrogenase (3-oxohexanoyl-CoA) | (S)-3-Hydroxyhexanoyl-CoA + NAD+ => 3-Oxohexanoyl-CoA + H+ + NADH | cytosol | 1.1.1.35 | WP_006298441.1 or WP_039852048.1 | -
Acetyl-CoA C-acyltransferase (hexanoyl-CoA) (r) | Acetyl-CoA + Hexanoyl-CoA (n-C6:0CoA) <=> 3-Oxooctanoyl-CoA + CoA | cytosol | 2.3.1.9 | WP_006296606.1 | -
3-hydroxyacyl-CoA dehydrogenase (3-oxooctanoyl-CoA) | 3-Oxooctanoyl-CoA + H+ + NADH <=> (S)-3-Hydroxyoctanoyl-CoA + NAD+ | cytosol | 1.1.1.35 | WP_006296607.1 | -
3-hydroxyacyl-CoA dehydrogenase (3-oxooctanoyl-CoA) | (S)-3-Hydroxyoctanoyl-CoA + NAD+ => 3-Oxooctanoyl-CoA + H+ + NADH | cytosol | 1.1.1.35 | WP_006298441.1 or WP_039852048.1 | -
Acetyl-CoA C-acyltransferase (octanoyl-CoA) (r) | Acetyl-CoA + Octanoyl-CoA (n-C8:0CoA) <=> 3-Oxodecanoyl-CoA + CoA | cytosol | 2.3.1.9 | WP_006296606.1 | -
3-hydroxyacyl-CoA dehydrogenase (3-oxodecanoyl-CoA) | 3-Oxodecanoyl-CoA + H+ + NADH <=> (S)-3-Hydroxydecanoyl-CoA + NAD+ | cytosol | 1.1.1.35 | WP_006296607.1 | -
3-hydroxyacyl-CoA dehydratase (3-hydroxydecanoyl-CoA) | (S)-3-Hydroxydecanoyl-CoA <=> Trans-Dec-2-enoyl-CoA + H2O | cytosol | 4.2.1.74 | WP_006296603.1 or WP_006296607.1 or WP_006298558.1 | -
Acyl-CoA dehydrogenase (decanoyl-CoA) | Decanoyl-CoA (n-C10:0CoA) + FAD <=> Trans-Dec-2-enoyl-CoA + FADH2 | cytosol | 1.3.99.3 | WP_006296609.1 or WP_006297047.1 or WP_006298828.1 or WP_006299289.1 or WP_006299291.1 | -
3-hydroxyacyl-CoA dehydrogenase (3-oxodecanoyl-CoA) | (S)-3-Hydroxydecanoyl-CoA + NAD+ => 3-Oxodecanoyl-CoA + H+ + NADH | cytosol | 1.1.1.35 | WP_006298441.1 or WP_039852048.1 | -
Acetyl-CoA C-acyltransferase (dodecanoyl-CoA) (r) | Acetyl-CoA + Dodecanoyl-CoA (n-C12:0CoA) <=> 3-Oxotetradecanoyl-CoA + CoA | cytosol | 2.3.1.9 | WP_006296606.1 | -
3-hydroxyacyl-CoA dehydrogenase (3-oxotetradecanoyl-CoA) | 3-Oxotetradecanoyl-CoA + H+ + NADH <=> (S)-3-Hydroxytetradecanoyl-CoA + NAD+ | cytosol | 1.1.1.35 | WP_006296607.1 | -
3-hydroxyacyl-CoA dehydrogenase (3-oxotetradecanoyl-CoA) | (S)-3-Hydroxytetradecanoyl-CoA + NAD+ => 3-Oxotetradecanoyl-CoA + H+ + NADH | cytosol | 1.1.1.35 | WP_006298441.1 or WP_039852048.1 | -
Acetyl-CoA C-acyltransferase (tetradecanoyl-CoA) (r) | Acetyl-CoA + Tetradecanoyl-CoA (n-C14:0CoA) <=> 3-Oxohexadecanoyl-CoA + CoA | cytosol | 2.3.1.9 | WP_006296606.1 | -
3-hydroxyacyl-CoA dehydrogenase (3-oxohexadecanoyl-CoA) | 3-Oxohexadecanoyl-CoA + H+ + NADH <=> (S)-3-Hydroxyhexadecanoyl-CoA + NAD+ | cytosol | 1.1.1.35 | WP_006296607.1 | -
3-hydroxyacyl-CoA dehydrogenase (3-oxohexadecanoyl-CoA) | (S)-3-Hydroxyhexadecanoyl-CoA + NAD+ => 3-Oxohexadecanoyl-CoA + H+ + NADH | cytosol | 1.1.1.35 | WP_006298441.1 or WP_039852048.1 | -
Acetyl-CoA carboxylase | Acetyl-CoA + ATP + Bicarbonate => ADP + H+ + Malonyl-CoA + Phosphate | cytosol | 6.4.1.2 | WP_006297230.1 and WP_006297936.1 and WP_006298507.1 and WP_006298508.1 | -
Malonyl-CoA-ACP transacylase | Acyl carrier protein + Malonyl-CoA <=> CoA + Malonyl-[acyl-carrier protein] | cytosol | 2.3.1.86 | WP_006297205.1 or (WP_006297205.1 and WP_006297207.1) | -
Fatty acid biosynthesis (n-C12:0) | Acetoacetyl-ACP + 14 H+ + 4 Malonyl-[acyl-carrier protein] + 10 NADPH => 4 Acyl carrier protein + 4 CO2 + Dodecanoyl-ACP (n-C12:0ACP) + 5 H2O + 10 NADP+ | cytosol | - | WP_006296619.1 and WP_006297206.1 and WP_006297208.1 and WP_006298644.1 | -
Acetyl-CoA ACP transacylase | Acyl carrier protein + Acetyl-CoA <=> Acetyl-ACP + CoA | cytosol | 2.3.1.86 | WP_006297204.1 or WP_006297208.1 or (WP_006297204.1 and WP_006297207.1) | -
Beta-ketoacyl-ACP synthase | Acetyl-ACP + H+ + Malonyl-[acyl-carrier protein] => Acyl carrier protein + Acetoacetyl-ACP + CO2 | cytosol | 2.3.1.86 | WP_006297204.1 or WP_006297208.1 | -
Fatty acid biosynthesis (n-C14:0) | Acetoacetyl-ACP + 17 H+ + 5 Malonyl-[acyl-carrier protein] + 12 NADPH => 5 Acyl carrier protein + 5 CO2 + 6 H2O + Myristoyl-ACP (n-C14:0ACP) + 12 NADP+ | cytosol | - | WP_006296619.1 and WP_006297206.1 and WP_006297208.1 and WP_006298644.1 | -
Phosphatidic acid synthase (Ecoli) | Glycerol 3-phosphate + 0.14 Cis-hexadec-9-enoyl-[acyl-carrier protein] (n-C16:1) + 0.04 Myristoyl-ACP (n-C14:0ACP) + Cis-octadec-11-enoyl-[acyl-carrier protein] (n-C18:1) + 0.72 Palmitoyl-ACP (n-C16:0ACP) + 0.1 Cis-tetradec-7-enoyl-[acyl-carrier protein] (n-C14:1) => 2 Acyl carrier protein + 0.02 Phosphatidate (E.coli) | cytosol | - | - | -
CDP-Diacylglycerol synthetase (Ecoli) | CTP + H+ + 0.02 Phosphatidate (E.coli) <=> Diphosphate + 0.02 CDPdiacylglycerol (E coli) | cytosol | - | - | -
Phosphatidylglycerol synthase (Ecoli) | Glycerol 3-phosphate + 0.02 CDPdiacylglycerol (E coli) <=> CMP + H+ + 0.02 Phosphatidylglycerophosphate (Ecoli) | cytosol | - | WP_006296844.1 | -
Phosphatidylglycerol phosphate phosphatase (Ecoli) | H2O + 0.02 Phosphatidylglycerophosphate (Ecoli) => Phosphate + 0.02 Phosphatidylglycerol (Ecoli) | cytosol | 3.1.3.27 | WP_006299437.1 | -
Phosphatidylserine syntase (Ecoli) | L-Serine + 0.02 CDPdiacylglycerol (E coli) <=> CMP + H+ + 0.02 Phosphatidylserine (Ecoli) | cytosol | - | - | -
Phosphatidylserine decarboxylase (Ecoli) | H+ + 0.02 Phosphatidylserine (Ecoli) => CO2 + 0.02 Phosphatidylethanolamine (ecoli) | cytosol | 4.1.1.65 | WP_006298905.1 | -
Fatty acid biosynthesis (n-C16:0) | Acetoacetyl-ACP + 20 H+ + 6 Malonyl-[acyl-carrier protein] + 14 NADPH => 6 Acyl carrier protein + 6 CO2 + 7 H2O + 14 NADP+ + Palmitoyl-ACP (n-C16:0ACP) | cytosol | - | WP_006296619.1 and WP_006297206.1 and WP_006297208.1 and WP_006298644.1 | -
3-hydroxy-myristoyl-ACP synthesis | Dodecanoyl-ACP (n-C12:0ACP) + 2 H+ + Malonyl-[acyl-carrier protein] + NADPH => (R)-3-Hydroxytetradecanoyl-[acyl-carrier protein] + Acyl carrier protein + CO2 + NADP+ | cytosol | - | WP_006297206.1 and WP_006297208.1 | -
Beta-ketoacyl-ACP synthase (2) | Acetyl-CoA + H+ + Malonyl-[acyl-carrier protein] => Acetoacetyl-ACP + CO2 + CoA | cytosol | 2.3.1.180 | WP_006297204.1 or WP_006297208.1 | -
Malonyl-ACP decarboxylase | H+ + Malonyl-[acyl-carrier protein] => Acetyl-ACP + CO2 | cytosol | 4.1.1.87 | WP_006297204.1 or WP_006297208.1 | -
Acetyl-CoA C-acyltransferase (decanoyl-CoA) (r) | 3-Oxododecanoyl-CoA + CoA => Acetyl-CoA + Decanoyl-CoA (n-C10:0CoA) | cytosol | 2.3.1.9 | WP_006296606.1 | -
3-hydroxyacyl-CoA dehydrogenase (3-oxododecanoyl-CoA) | 3-Oxododecanoyl-CoA + H+ + NADH <=> (S)-3-Hydroxydodecanoyl-CoA + NAD+ | cytosol | 1.1.1.35 | WP_006296607.1 | -
3-hydroxyacyl-CoA dehydrogenase (3-oxododecanoyl-CoA) | (S)-3-Hydroxydodecanoyl-CoA + NAD+ => 3-Oxododecanoyl-CoA + H+ + NADH | cytosol | 1.1.1.35 | WP_006298441.1 or WP_039852048.1 | -

Genes: WP_006296606.1, WP_006297808.1, WP_006298821.1, WP_050797386.1, WP_006297230.1, WP_006297936.1, WP_006298507.1, WP_006298508.1, WP_006296609.1, WP_006296884.1, WP_006297047.1, WP_006298828.1, WP_006299289.1, WP_006299291.1, WP_006297204.1, WP_006297208.1, WP_006297207.1, WP_006296619.1, WP_006297206.1, WP_006298644.1, WP_006296603.1, WP_006298558.1, WP_039852048.1, WP_006296607.1, WP_006298439.1, WP_006298820.1, WP_006298441.1, WP_006298303.1, WP_006297205.1, WP_006299437.1, WP_006296844.1, WP_006298905.1